# Solute transport > carrier-mediated transport > CDF superfamily > CaCA family > magnesium cation:proton antiporter (MHX)

Organism: Oryza sativa Kitaake
Source: MapMan bin assignment (PLAZA 5.0)

Genes assigned to this bin (2):
- OsKitaake02g266700
- OsKitaake11g222000

Identifier: 24.2.9.1.3
Parent bin: Solute transport > carrier-mediated transport > CDF superfamily > CaCA family
